L-tryptophan biosynthesis in Gloeomargarita lithophora Alchichica-D10

Class: Amino-acid biosynthesis. Proteins placed by automatic annotation (unreviewed entries).

Sub-pathway: L-tryptophan from chorismate
Step 2 of 5: anthranilate phosphoribosyltransferase (EC 2.4.2.18). Genes: trpD (GlitD10_1243, A0A1J0ACA7)
  N-(5-phospho-beta-D-ribosyl)anthranilate + diphosphate = 5-phospho-alpha-D-ribose 1-diphosphate + anthranilate [RHEA:11768]
Step 3 of 5: phosphoribosylanthranilate isomerase (EC 5.3.1.24). Genes: trpF (GlitD10_0878, A0A1J0AB85)
  N-(5-phospho-beta-D-ribosyl)anthranilate = 1-(2-carboxyphenylamino)-1-deoxy-D-ribulose 5-phosphate [RHEA:21540]
Step 4 of 5: indole-3-glycerol-phosphate synthase (EC 4.1.1.48). Genes: trpC (GlitD10_2230, A0A1J0AF63)
  1-(2-carboxyphenylamino)-1-deoxy-D-ribulose 5-phosphate + H(+) = (1S,2R)-1-C-(indol-3-yl)glycerol 3-phosphate + CO2 + H2O [RHEA:23476]
Step 5 of 5: tryptophan synthase (EC 4.2.1.20). Genes: trpA (GlitD10_1652, A0A1J0ADI6), trpB (GlitD10_2965, A0A1J0AH98)
  (1S,2R)-1-C-(indol-3-yl)glycerol 3-phosphate + L-serine = D-glyceraldehyde 3-phosphate + L-tryptophan + H2O [RHEA:10532]
